Organism: Methylorubrum salsuginis. Proteins placed by automatic annotation (unreviewed entries).

Sub-pathway: IMP from hypoxanthine
Step 1 of 1: hypoxanthine phosphoribosyltransferase (EC 2.4.2.8). Genes: SAMN04488125_11632 (A0A1I4I2Q9)
  GMP + diphosphate = guanine + 5-phospho-alpha-D-ribose 1-diphosphate [RHEA:25424]
  IMP + diphosphate = hypoxanthine + 5-phospho-alpha-D-ribose 1-diphosphate [RHEA:17973]

Pathway: IMP biosynthesis via salvage pathway (purine metabolism) in Methylorubrum salsuginis.
